# Sumo1
Organism: Mus musculus (translated from human by orthology)
Modification: phosphorylation
Evidence: text mining, prediction, high-throughput screens or automatic expansion of pathway diagrams; not curated as such by hand; the effect may be indirect
Protein name: Small ubiquitin-related modifier 1

Proteins and sites reported downstream:
1. Pxn: Tyr118 [Sparser; PMID 29438996]